One subsystem of AGORA2 Bifidobacterium scardovii JCM 12489, a genome-scale metabolic model of Bifidobacterium scardovii JCM 12489, version 2.01: 4 reactions and 4 genes.

1. (5-Glutamyl)-peptide:amino-acid 5-glutamyltransferase, EC 2.3.2.2
   L-3-Cyanoalanine + L-glutamate + H+ <-> gamma-Glutamyl-beta-cyanoalanine + H2O  (cytosol)
   Genes: g.239975.CDS.1601

2. (5-Glutamyl)-peptide:amino-acid 5-glutamyltransferase, EC 2.3.2.2
   L-3-Cyanoalanine + L-glutamate + 2 H+ -> gamma-Glutamyl-3-aminopropiononitrile + CO2 + H2O  (cytosol)
   Genes: g.239975.CDS.1601

3. Alanyl Aminopeptidase (Cys-Gly), EC 3.4.11.1, 3.4.11.2, 3.4.11.23, 3.4.13.-, 3.4.13.18
   L-cysteinylglycine + H2O -> L-cysteine + Glycine  (cytosol)
   Genes: g.239975.CDS.2067 or (g.239975.CDS.1359 or g.239975.CDS.545)

4. Gamma-glutamyltransferase, EC 2.3.2.2
   L-cysteinylglycine + L-glutamate -> Reduced glutathione + H2O  (cytosol)
   Genes: g.239975.CDS.1601

Subsystem: Glutathione metabolism